Metabolic network seed_Seed214092_1 of Yersinia pestis: one group of reactions.

- ATP:L-glutamate 5-phosphotransferase (rxn00179): ADP + L-glutamyl 5-phosphate <=> ATP + L-glutamate [cytoplasm]. Genes: peg.3210
- ATP:(R)-glycerate 3-phosphotransferase (rxn01102): ADP + H(+) + (2R)-3-phosphoglycerate <=> (R)-glycerate + ATP [cytoplasm]. Genes: peg.3936
- ATP:L-homoserine O-phosphotransferase (rxn01300): ADP + O-phospho-L-homoserine + H(+) <=> ATP + L-homoserine [cytoplasm]. Genes: peg.618
- ATP:NAD+ 2'-phosphotransferase (rxn00077): ADP + NADP(+) + H(+) <=> NAD(+) + ATP [cytoplasm]. Genes: peg.1235
- NAD kinase (dTTP) (rxn10060): NAD(+) + dTTP <=> NADP(+) + dTDP + H(+) [cytoplasm]. Genes: peg.1235
- ATP:dTDP phosphotransferase (rxn01512): ADP + dTTP <=> ATP + dTDP [cytoplasm]. Genes: peg.2904
- ATP:dUDP phosphotransferase (rxn01678): ADP + dUTP <=> ATP + dUDP [cytoplasm]. Genes: peg.2904
- ATP:dCDP phosphotransferase (rxn01673): ADP + dCTP <=> ATP + dCDP [cytoplasm]. Genes: peg.2904
- ATP:dADP phosphotransferase (rxn00839): ADP + dATP <=> ATP + dADP [cytoplasm]. Genes: peg.2904
- ATP:4-amino-2-methyl-5-phosphomethylpyrimidine phosphotransferase (rxn03108): 4-amino-2-methyl-5-(diphosphooxymethyl)pyrimidine + ADP <=> 4-amino-2-methyl-5-(phosphooxymethyl)pyrimidine + ATP [cytoplasm]. Genes: peg.2881
- ATP:pantothenate 4'-phosphotransferase (rxn12510): ADP + H(+) + (R)-4'-phosphopantothenate <=> ATP + (R)-pantothenate [cytoplasm]. Genes: peg.3724
- ATP:pyruvate,water phosphotransferase (rxn00147): ATP + pyruvate + H2O => AMP + 2 H(+) + phosphoenolpyruvate + phosphate [cytoplasm]. Genes: peg.2460
- ATP:pyridoxal 5'-phosphotransferase (rxn01807): ADP + H(+) + pyridoxamine 5'-phosphate <=> ATP + pyridoxamine [cytoplasm]. Genes: peg.2420
- ATP:pyridoxal 5'-phosphotransferase (rxn00124): ADP + pyridoxal 5'-phosphate + H(+) <=> ATP + pyridoxal [cytoplasm]. Genes: peg.2420
- ATP:pyridoxine 5'-phosphotransferase (rxn01396): ADP + H(+) + pyridoxine 5'-phosphate <=> ATP + pyridoxine [cytoplasm]. Genes: peg.2420
- ATP:pyruvate 2-O-phosphotransferase (rxn00148): ADP + H(+) + phosphoenolpyruvate <=> ATP + pyruvate [cytoplasm]. Genes: peg.2445 or peg.2132
- ATP:shikimate 3-phosphotransferase (rxn01739): ADP + 3-phosphoshikimate + H(+) <=> ATP + shikimate [cytoplasm]. Genes: peg.323 or peg.3203
- ATP:2,3,2',3'-tetrakis(3-hydroxytetradecanoyl)-D-glucosaminyl-beta-D-1,6-glucosaminyl-alpha-phosphate 4-O'-phosphotransferase (rxn03181): ADP + H(+) + lipid IVA (E. coli) <=> ATP + lipid A disaccharide (E. coli) [cytoplasm]. Genes: peg.1505
- ATP:thymidine 5'-phosphotransferase (rxn01143): ADP + H(+) + dTMP <=> ATP + thymidine [cytoplasm]. Genes: peg.2236
- ATP:thiamine phosphotransferase (rxn01538): ADP + H(+) + thiamine phosphate <=> ATP + thiamine [cytoplasm]. Genes: peg.1711
- ATP:thiamin-phosphate phosphotransferase (rxn00438): ADP + thiamine diphosphate <=> ATP + thiamine phosphate [cytoplasm]. Genes: peg.3171
- ATP:dUMP phosphotransferase (rxn01517): ADP + dUDP <=> ATP + dUMP [cytoplasm]. Genes: peg.1175
- ATP:beta-D-glucose 6-phosphotransferase (rxn01169): beta-D-glucose 6-phosphate + ADP + H(+) <=> beta-D-glucose + ATP [cytoplasm]. Genes: peg.2987
- diacylglycerol kinase (n-C14:0) (rxn08295): ADP + 1,2-ditetradecanoyl-sn-glycerol 3-phosphate <=> ATP + 1,2 ditetradecanoylglycerol [cytoplasm]. Genes: peg.480
- diacylglycerol kinase (n-C16:0) (rxn08297): ADP + 1,2-dihexadecanoyl-sn-glycerol 3-phosphate <=> ATP + 1,2-dihexadecanoyl-sn-glycerol [cytoplasm]. Genes: peg.480
- diacylglycerol kinase (n-C18:0) (rxn08299): ADP + 1,2-dioctadecanoyl-sn-glycerol 3-phosphate <=> ATP + 1,2-dioctadecanoylglycerol [cytoplasm]. Genes: peg.480
- Phosphatidylglycerol synthase (n-C14:0) (rxn09109): CMP + Phosphatidylglycerophosphate (ditetradecanoyl, n-C14:0) <=> sn-glycerol 3-phosphate + CDP-1,2-ditetradecanoylglycerol [cytoplasm]. Genes: peg.1947 or peg.2843
- Phosphatidylglycerol synthase (n-C14:1) (rxn09110): CMP + Phosphatidylglycerophosphate (ditetradec-7-enoyl, n-C14:1) <=> sn-glycerol 3-phosphate + CDP-1,2-ditetradec-7-enoylglycerol [cytoplasm]. Genes: peg.1947 or peg.2843
- Phosphatidylglycerol synthase (n-C18:1) (rxn09114): CMP + Phosphatidylglycerophosphate (dioctadec-11-enoyl, n-C18:1) <=> sn-glycerol 3-phosphate + CDP-1,2-dioctadec-11-enoylglycerol [cytoplasm]. Genes: peg.1947 or peg.2843
- Phosphatidylserine syntase (n-C12:0) (rxn09205): CDP-1,2-didodecanoylglycerol + L-serine => CMP + phosphatidylserine didodecanoyl [cytoplasm]. Genes: peg.3259
- Phosphatidylserine syntase (n-C14:0) (rxn09206): CDP-1,2-ditetradecanoylglycerol + L-serine => CMP + phosphatidylserine ditetradecanoyl [cytoplasm]. Genes: peg.3259
- Phosphatidylserine syntase (n-C14:1) (rxn09207): CDP-1,2-ditetradec-7-enoylglycerol + L-serine => CMP + phosphatidylserine ditetradec-7-enoyl [cytoplasm]. Genes: peg.3259
- Phosphatidylserine syntase (n-C16:1) (rxn09209): CDP-1,2-dihexadec-9-enoylglycerol + L-serine => CMP + phosphatidylserine dihexadec-9-enoyl [cytoplasm]. Genes: peg.3259
- Phosphatidylserine syntase (n-C18:1) (rxn09211): CDP-1,2-dioctadec-11-enoylglycerol + L-serine => CMP + phosphatidylserine dioctadec-11-enoyl [cytoplasm]. Genes: peg.3259
- isoheptadecanoyl-phosphatidate cytidylyltransferase (rxn10220): CTP + 1,2-diisoheptadecanoyl-sn-glycerol 3-phosphate <=> diphosphate + CDP-1,2-diisoheptadecanoylglycerol [cytoplasm]. Genes: peg.1179 or peg.2842
- anteisoheptadecanoyl-phosphatidate cytidylyltransferase (rxn10221): CTP + 1,2-dianteisoheptadecanoyl-sn-glycerol 3-phosphate <=> diphosphate + CDP-1,2-dianteisoheptadecanoylglycerol [cytoplasm]. Genes: peg.1179 or peg.2842
- isotetradecanoyl-phosphatidate cytidylyltransferase (rxn10222): CTP + 1,2-diisotetradecanoyl-sn-glycerol 3-phosphate <=> diphosphate + CDP-1,2-diisotetradecanoylglycerol [cytoplasm]. Genes: peg.1179 or peg.2842
- isopentadecanoyl-phosphatidate cytidylyltransferase (rxn10223): CTP + 1,2-diisopentadecanoyl-sn-glycerol 3-phosphate <=> diphosphate + CDP-1,2-diisopentadecanoylglycerol [cytoplasm]. Genes: peg.1179 or peg.2842
- anteisopentadecanoyl-phosphatidate cytidylyltransferase (rxn10224): CTP + 1,2-dianteisopentadecanoyl-sn-glycerol 3-phosphate <=> diphosphate + CDP-1,2-dianteisopentadecanoylglycerol [cytoplasm]. Genes: peg.1179 or peg.2842
- isohexadecanoyl-phosphatidate cytidylyltransferase (rxn10225): CTP + 1,2-diisohexadecanoyl-sn-glycerol 3-phosphate <=> diphosphate + CDP-1,2-diisohexadecanoylglycerol [cytoplasm]. Genes: peg.1179 or peg.2842
- isoheptadecanoyl-CDPdiacylglycerol-serine O-phosphatidyltransferase (rxn10226): L-serine + CDP-1,2-diisoheptadecanoylglycerol => CMP + Diisoheptadecanoylphosphatidylserine [cytoplasm]. Genes: peg.3259
- anteisoheptadecanoyl-CDPdiacylglycerol-serine O-phosphatidyltransferase (rxn10227): L-serine + CDP-1,2-dianteisoheptadecanoylglycerol => CMP + Dianteisoheptadecanoylphosphatidylserine [cytoplasm]. Genes: peg.3259
- isotetradecanoyl-CDPdiacylglycerol-serine O-phosphatidyltransferase (rxn10228): L-serine + CDP-1,2-diisotetradecanoylglycerol => CMP + Diisotetradecanoylphosphatidylserine [cytoplasm]. Genes: peg.3259
- isopentadecanoyl-CDPdiacylglycerol-serine O-phosphatidyltransferase (rxn10229): L-serine + CDP-1,2-diisopentadecanoylglycerol => CMP + Diisopentadecanoylphosphatidylserine [cytoplasm]. Genes: peg.3259
- anteisopentadecanoyl-CDPdiacylglycerol-serine O-phosphatidyltransferase (rxn10230): L-serine + CDP-1,2-dianteisopentadecanoylglycerol => CMP + Dianteisopentadecanoylphosphatidylserine [cytoplasm]. Genes: peg.3259
- isohexadecanoyl-CDPdiacylglycerol-serine O-phosphatidyltransferase (rxn10231): L-serine + CDP-1,2-diisohexadecanoylglycerol => CMP + Diisohexadecanoylphosphatidylserine [cytoplasm]. Genes: peg.3259
- isoheptadecanoyl-Diacylglycerol kinase (rxn10253): ADP + 1,2-diisoheptadecanoyl-sn-glycerol 3-phosphate <=> ATP + 1,2-Diisoheptadecanoyl-sn-glycerol [cytoplasm]. Genes: peg.480
- anteisoheptadecanoyl-Diacylglycerol kinase (rxn10254): ADP + 1,2-dianteisoheptadecanoyl-sn-glycerol 3-phosphate <=> ATP + 1,2-Dianteisoheptadecanoyl-sn-glycerol [cytoplasm]. Genes: peg.480
- isotetradecanoyl-Diacylglycerol kinase (rxn10255): ADP + 1,2-diisotetradecanoyl-sn-glycerol 3-phosphate <=> ATP + 1,2-Diisotetradecanoyl-sn-glycerol [cytoplasm]. Genes: peg.480
- isopentadecanoyl-Diacylglycerol kinase (rxn10256): ADP + 1,2-diisopentadecanoyl-sn-glycerol 3-phosphate <=> ATP + 1,2-Diisopentadecanoyl-sn-glycerol [cytoplasm]. Genes: peg.480
- anteisopentadecanoyl-Diacylglycerol kinase (rxn10257): ADP + 1,2-dianteisopentadecanoyl-sn-glycerol 3-phosphate <=> ATP + 1,2-Dianteisopentadecanoyl-sn-glycerol [cytoplasm]. Genes: peg.480
- isohexadecanoyl-Diacylglycerol kinase (rxn10258): ADP + 1,2-diisohexadecanoyl-sn-glycerol 3-phosphate <=> ATP + 1,2-Diisohexadecanoyl-sn-glycerol [cytoplasm]. Genes: peg.480
- isoheptadecanoyl-CDPdiacylglycerol:sn-glycerol-3-phosphate 3-phosphatidyltransferase (rxn10259): CMP + Diisoheptadecanoylphosphatidylglycerophosphate <=> sn-glycerol 3-phosphate + CDP-1,2-diisoheptadecanoylglycerol [cytoplasm]. Genes: peg.1947 or peg.2843
- anteisoheptadecanoyl-CDPdiacylglycerol:sn-glycerol-3-phosphate 3-phosphatidyltransferase (rxn10260): CMP + Dianteisoheptadecanoylphosphatidylglycerophosphate <=> sn-glycerol 3-phosphate + CDP-1,2-dianteisoheptadecanoylglycerol [cytoplasm]. Genes: peg.1947 or peg.2843
- isotetradecanoyl-CDPdiacylglycerol:sn-glycerol-3-phosphate 3-phosphatidyltransferase (rxn10261): CMP + Diisotetradecanoylphosphatidylglycerophosphate <=> sn-glycerol 3-phosphate + CDP-1,2-diisotetradecanoylglycerol [cytoplasm]. Genes: peg.1947 or peg.2843
- isopentadecanoyl-CDPdiacylglycerol:sn-glycerol-3-phosphate 3-phosphatidyltransferase (rxn10262): CMP + Diisopentadecanoylphosphatidylglycerophosphate <=> sn-glycerol 3-phosphate + CDP-1,2-diisopentadecanoylglycerol [cytoplasm]. Genes: peg.1947 or peg.2843
- anteisopentadecanoyl-CDPdiacylglycerol:sn-glycerol-3-phosphate 3-phosphatidyltransferase (rxn10263): CMP + Dianteisopentadecanoylphosphatidylglycerophosphate <=> sn-glycerol 3-phosphate + CDP-1,2-dianteisopentadecanoylglycerol [cytoplasm]. Genes: peg.1947 or peg.2843
- isohexadecanoyl-CDPdiacylglycerol:sn-glycerol-3-phosphate 3-phosphatidyltransferase (rxn10264): CMP + Diisohexadecanoylphosphatidylglycerophosphate <=> sn-glycerol 3-phosphate + CDP-1,2-diisohexadecanoylglycerol [cytoplasm]. Genes: peg.1947 or peg.2843
- palmitoyl-lipoteichoic acid synthesis (n=24), linked, N-acetylglucosamine substituted (rxn10307): 24 UDP + Palmitoyllipoteichoic acid (n=24), linked, N-acetyl-D-glucosamine <=> 24 UDP-N-acetyl-alpha-D-glucosamine + Palmitoyllipoteichoic acid (n=24), linked, unsubstituted [cytoplasm]. Genes: peg.3830
- myristoyl-lipoteichoic acid synthesis (n=24), linked, N-acetylglucosamine substituted (rxn10308): 24 UDP + Myristoyllipoteichoic acid (n=24), linked, N-acetyl-D-glucosamine <=> 24 UDP-N-acetyl-alpha-D-glucosamine + Myristoyllipoteichoic acid (n=24), linked, unsubstituted [cytoplasm]. Genes: peg.3830
- stearoyl-lipoteichoic acid synthesis (n=24), linked, N-acetylglucosamine substituted (rxn10309): 24 UDP + Stearoyllipoteichoic acid (n=24), linked, N-acetyl-D-glucosamine <=> 24 UDP-N-acetyl-alpha-D-glucosamine + Stearoyllipoteichoic acid (n=24), linked, unsubstituted [cytoplasm]. Genes: peg.3830
- isoheptadecanoyl-lipoteichoic acid synthesis (n=24), linked, N-acetylglucosamine substituted (rxn10310): 24 UDP + Isoheptadecanoyllipoteichoic acid (n=24), linked, N-acetyl-D-glucosamine <=> 24 UDP-N-acetyl-alpha-D-glucosamine + Isoheptadecanoyllipoteichoic acid (n=24), linked, unsubstituted [cytoplasm]. Genes: peg.3830
- anteisoheptadecanoyl-lipoteichoic acid synthesis (n=24), linked, N-acetylglucosamine substituted (rxn10311): 24 UDP + Anteisoheptadecanoyllipoteichoic acid (n=24), linked, N-acetyl-D-glucosamine <=> 24 UDP-N-acetyl-alpha-D-glucosamine + Anteisoheptadecanoyllipoteichoic acid (n=24), linked, unsubstituted [cytoplasm]. Genes: peg.3830
- isotetradecanoyl-lipoteichoic acid synthesis (n=24), linked, N-acetylglucosamine substituted (rxn10312): 24 UDP + Isotetradecanoyllipoteichoic acid (n=24), linked, N-acetyl-D-glucosamine <=> 24 UDP-N-acetyl-alpha-D-glucosamine + Isotetradecanoyllipoteichoic acid (n=24), linked, unsubstituted [cytoplasm]. Genes: peg.3830
- isopentadecanoyl-lipoteichoic acid synthesis (n=24), linked, N-acetylglucosamine substituted (rxn10313): 24 UDP + Isopentadecanoyllipoteichoic acid (n=24), linked, N-acetyl-D-glucosamine <=> 24 UDP-N-acetyl-alpha-D-glucosamine + Isopentadecanoyllipoteichoic acid (n=24), linked, unsubstituted [cytoplasm]. Genes: peg.3830
- anteisopentadecanoyl-lipoteichoic acid synthesis (n=24), linked, N-acetylglucosamine substituted (rxn10314): 24 UDP + Anteisopentadecanoyllipoteichoic acid (n=24), linked, N-acetyl-D-glucosamine <=> 24 UDP-N-acetyl-alpha-D-glucosamine + Anteisopentadecanoyllipoteichoic acid (n=24), linked, unsubstituted [cytoplasm]. Genes: peg.3830
- isohexadecanoyl-lipoteichoic acid synthesis (n=24), linked, N-acetylglucosamine substituted (rxn10315): 24 UDP + Isohexadecanoyllipoteichoic acid (n=24), linked, N-acetyl-D-glucosamine <=> 24 UDP-N-acetyl-alpha-D-glucosamine + Isohexadecanoyllipoteichoic acid (n=24), linked, unsubstituted [cytoplasm]. Genes: peg.3830
- ATP:2-amino-4-hydroxy-6-hydroxymethyl-7,8-dihydropteridine 6'-pyrophosphotransferase (rxn02503): AMP + H(+) + (7,8-dihydropterin-6-yl)methyl diphosphate <=> ATP + 6-hydroxymethyl-7,8-dihydropterin [cytoplasm]. Genes: peg.3378
- GDP:D-mannose-1-phosphate guanylyltransferase (rxn00640): GDP + alpha-D-mannose 1-phosphate + H(+) <=> GDP-alpha-D-mannose + phosphate [cytoplasm]. Genes: peg.3102
- UDP-N-acetylmuramoyl-L-alanyl-gamma-D-glutamyl-meso-2,6-diaminopimeloyl-D-alanyl-D-alanine:undecaprenyl-phosphate phospho-N-acetylmuramoyl-pentapeptide-transferase (rxn03904): UMP + di-trans,octa-cis-undecaprenyl diphospho-N-acetyl-alpha-D-muramoyl-L-alanyl-D-glutamyl-meso-2,6-diaminopimeloyl-D-alanyl-D-alanine <=> all-trans-undecaprenyl phosphate + UDP-N-acetylmuramoyl-L-alanyl-D-glutamyl-6-carboxy-L-lysyl-D-alanyl- D-alanine [cytoplasm]. Genes: peg.709
- ATP:Sedoheptulose 7-phosphate 1-phosphotransferase (rxn01343): ADP + H(+) + D-sedoheptulose 1,7-bisphosphate <=> ATP + D-sedoheptulose 7-phosphate [cytoplasm]. Genes: peg.258
- Phosphatidylglycerol synthase (n-C16:0) (rxn09111): CMP + Phosphatidylglycerophosphate dihexadecanoyl <=> sn-glycerol 3-phosphate + CDP-1,2-dihexadecanoylglycerol [cytoplasm]. Genes: peg.1947 or peg.2843
- Phosphatidylglycerol synthase (n-C16:1) (rxn09112): CMP + Phosphatidylglycerophosphate dihexadec-9-enoyl <=> sn-glycerol 3-phosphate + CDP-1,2-dihexadec-9-enoylglycerol [cytoplasm]. Genes: peg.1947 or peg.2843
- Phosphatidylglycerol synthase (n-C18:0) (rxn09113): CMP + Phosphatidylglycerophosphate dioctadecanoyl <=> 1,2-dioctadecanoyl-sn-glycero-3-cytidine 5'-diphosphate + sn-glycerol 3-phosphate [cytoplasm]. Genes: peg.1947 or peg.2843
- Phosphatidylserine syntase (n-C16:0) (rxn09208): CDP-1,2-dihexadecanoylglycerol + L-serine => CMP + phosphatidylserine dihexadecanoyl [cytoplasm]. Genes: peg.3259
- Phosphatidylserine syntase (n-C18:0) (rxn09210): 1,2-dioctadecanoyl-sn-glycero-3-cytidine 5'-diphosphate + L-serine => CMP + phosphatidylserine dioctadecanoyl [cytoplasm]. Genes: peg.3259
- ATP:selenide, water phosphotransferase (rxn02569): selenophosphate + AMP + 2 H(+) + phosphate <=> hydrogenselenide + ATP + H2O [cytoplasm]. Genes: peg.2225
- UTP:N-acetyl-alpha-D-glucosamine-1-phosphate uridylyltransferase (rxn00293): UTP + N-acetyl-D-mannosamine 1-phosphate + H(+) <=> diphosphate + UDP-N-acetyl-alpha-D-glucosamine [cytoplasm]. Genes: peg.4056
- UDPMurAc(oyl-L-Ala-D-gamma-Glu-L-Lys-D-Ala-D-Ala):undecaprenyl-phosphate phospho-N-acetylmuramoyl-pentapeptide-transferase (rxn03903): UMP + Mur2Ac(oyl-L-Ala-gamma-D-Glu-L-Lys-D-Ala-D-Ala)-di-trans,octa-cis-undecaprenyl diphosphate <=> all-trans-undecaprenyl phosphate + UDP-N-acetyl-alpha-D-muramoyl-L-alanyl-gamma-D-glutamyl-L-lysyl-D-alanyl-D-alanine [cytoplasm]. Genes: peg.709
- ATP:L-xylulose 1-phosphotransferase (rxn01390): ADP + L-xylulose 1-phosphate <=> ATP + Lyxulose + H(+) [cytoplasm]. Genes: peg.496
- ATP:D-glycero-beta-D-manno-heptose 7-phosphate 1-phosphotransferase (rxn03918): ADP + D-glycero-beta-D-manno-heptose 1,7-bisphosphate + H(+) <=> ATP + D-glycero-beta-D-manno-heptose 7-phosphate [cytoplasm]. Genes: peg.808
- UDP-N-acetyl-D-glucosamine:undecaprenyl-phosphate N-acetyl-D-glucosamine phosphotransferase (rxn08040): N-acetyl-alpha-D-glucosaminyl-di-trans,octa-cis-undecaprenyl diphosphate + UMP <=> UDP-N-acetyl-alpha-D-glucosamine + all-trans-undecaprenyl phosphate [cytoplasm]. Genes: peg.3830
- N-Acetylneuraminate pyruvate-lyase (N-acetyl-D-mannosamine-forming) (rxn01322): N-acetyl-D-mannosamine + pyruvate <=> N-acetylneuraminate [cytoplasm]. Genes: peg.3030
- CoA:apo-[acyl-carrier-protein] pantetheinephosphotransferase (rxn06023): adenosine 3',5'-bisphosphate + ACP <=> CoA + Apoprotein [acyl carrier protein] [cytoplasm]. Genes: peg.2945
- ATP:4-(Cytidine 5'-diphospho)-2-C-methyl-D-erythritol 2-phosphotransferase (rxn03908): ADP + 4-CDP-2-C-methyl-D-erythritol 2-phosphate + H(+) <=> ATP + 4-CDP-2-C-methyl-D-erythritol [cytoplasm]. Genes: peg.2086
- CTP: 2-C-Methyl-D-erythritol 4-phosphate cytidylyltransferase (rxn03907): CTP + H(+) + 2-C-methyl-D-erythritol 4-phosphate <=> diphosphate + 4-CDP-2-C-methyl-D-erythritol [cytoplasm]. Genes: peg.3340
- CDP-diacylglycerol synthetase (n-C14:0) (rxn08307): CTP + 1,2-ditetradecanoyl-sn-glycerol 3-phosphate <=> diphosphate + CDP-1,2-ditetradecanoylglycerol [cytoplasm]. Genes: peg.1179 or peg.2842
- CDP-diacylglycerol synthetase (n-C14:1) (rxn08308): CTP + 1,2-ditetradec-7-enoyl-sn-glycerol 3-phosphate <=> diphosphate + CDP-1,2-ditetradec-7-enoylglycerol [cytoplasm]. Genes: peg.1179 or peg.2842
- CDP-diacylglycerol synthetase (n-C16:0) (rxn08309): CTP + 1,2-dihexadecanoyl-sn-glycerol 3-phosphate <=> diphosphate + CDP-1,2-dihexadecanoylglycerol [cytoplasm]. Genes: peg.1179 or peg.2842
- CDP-diacylglycerol synthetase (n-C16:1) (rxn08310): CTP + 1,2-dihexadec-9-enoyl-sn-glycerol 3-phosphate <=> diphosphate + CDP-1,2-dihexadec-9-enoylglycerol [cytoplasm]. Genes: peg.1179 or peg.2842
- CDP-diacylglycerol synthetase (n-C18:0) (rxn08311): CTP + 1,2-dioctadecanoyl-sn-glycerol 3-phosphate <=> diphosphate + 1,2-dioctadecanoyl-sn-glycero-3-cytidine 5'-diphosphate [cytoplasm]. Genes: peg.1179 or peg.2842
- CDP-diacylglycerol synthetase (n-C18:1) (rxn08312): CTP + 1,2-dioctadec-11-enoyl-sn-glycerol 3-phosphate <=> diphosphate + CDP-1,2-dioctadec-11-enoylglycerol [cytoplasm]. Genes: peg.1179 or peg.2842
- ATP:dGMP phosphotransferase (rxn01509): ADP + dGDP <=> ATP + dGMP [cytoplasm]. Genes: peg.222 or peg.3439
- ATP:GMP phosphotransferase (rxn00239): GMP + ATP <=> GDP + ADP [cytoplasm]. Genes: peg.222 or peg.3439
- Guanylate kinase (rxn09562): GMP + dATP <=> GDP + dADP [cytoplasm]. Genes: peg.222 or peg.3439
- ATP:guanosine 5'-phosphotransferase (rxn00914): GMP + ADP + H(+) <=> guanosine + ATP [cytoplasm]. Genes: peg.3098
- ATP:GTP 3'-diphosphotransferase (rxn00303): GTP + ATP <=> AMP + guanosine 3'-diphosphate 5'-triphosphate [cytoplasm]. Genes: peg.3358 or peg.220
- ATP:4-amino-5-hydroxymethyl-2-methylpyrimidine 5-phosphotransferase (rxn02484): 4-amino-2-methyl-5-(phosphooxymethyl)pyrimidine + ADP + H(+) <=> 4-amino-5-hydroxymethyl-2-methylpyrimidine + ATP [cytoplasm]. Genes: peg.2881
- ATP:inosine 5'-phosphotransferase (rxn00835): IMP + ADP + H(+) <=> inosine + ATP [cytoplasm]. Genes: peg.3098
- ATP:UDP phosphotransferase (rxn00117): UTP + ADP <=> UDP + ATP [cytoplasm]. Genes: peg.2904
- ATP:CDP phosphotransferase (rxn00409): CDP + ATP <=> CTP + ADP [cytoplasm]. Genes: peg.2904
- ATP:nicotinamide-nucleotide adenylyltransferase (rxn02155): deamido-NAD(+) + diphosphate <=> nicotinate beta-D-ribonucleotide + ATP + H(+) [cytoplasm]. Genes: peg.2649
- Phosphatidylglycerol synthase (n-C12:0) (rxn09108): CMP + Phosphatidylglycerophosphate (didodecanoyl, n-C12:0) <=> sn-glycerol 3-phosphate + CDP-1,2-didodecanoylglycerol [cytoplasm]. Genes: peg.1947 or peg.2843
- ATP:N-ribosylnicotinamide 5'-phosphotransferase (rxn01671): beta-nicotinamide D-riboside + ATP <=> ADP + H(+) + beta-nicotinamide D-ribonucleotide [cytoplasm]. Genes: peg.604
- ATP:sulfate adenylyltransferase (rxn00379): adenosine 5'-phosphosulfate + diphosphate <=> ATP + H(+) + sulfate [cytoplasm]. Genes: peg.3344 and peg.3345
- ATP:UMP phosphotransferase (rxn00119): UDP + ADP <=> UMP + ATP [cytoplasm]. Genes: peg.1175
- ATP:uridine 5'-phosphotransferase (rxn00709): uridine + ATP <=> ADP + UMP + H(+) [cytoplasm]. Genes: peg.1626
- GTP:uridine 5'-phosphotransferase (rxn00713): uridine + GTP <=> GDP + UMP + H(+) [cytoplasm]. Genes: peg.1626
- UTP:cytidine 5'-phosphotransferase (rxn00368): UTP + cytidine <=> UDP + CMP + H(+) [cytoplasm]. Genes: peg.1626
- UTP:uridine 5'-phosphotransferase (rxn00712): UTP + uridine <=> UDP + UMP + H(+) [cytoplasm]. Genes: peg.1626
- ITP:cytidine 5'-phosphotransferase (rxn00707): CMP + IDP + H(+) <=> ITP + cytidine [cytoplasm]. Genes: peg.1500
- ATP:IDP phosphotransferase (rxn00515): ITP + ADP <=> IDP + ATP [cytoplasm]. Genes: peg.2904
- ATP:D-ribose-5-phosphate diphosphotransferase (rxn00770): alpha-D-ribofuranose 5-phosphate + ATP <=> 5-phospho-alpha-D-ribose 1-diphosphate + AMP + 3 H(+) [cytoplasm]. Genes: peg.2085
- Sulfate adenyltransferase (rxn09240): adenosine 5'-phosphosulfate + GDP + diphosphate + phosphate <=> GTP + ATP + sulfate + H2O [cytoplasm]. Genes: peg.3344 and peg.3345
- ITP:uridine 5'-phosphotransferase (rxn00715): uridine + ITP <=> IDP + UMP + H(+) [cytoplasm]. Genes: peg.1626
- ATP:N-acyl-D-mannosamine 6-phosphotransferase (rxn01951): N-acetyl-D-mannosamine + ATP + H(+) <=> N-acetyl-D-mannosamine 6-phosphate + ADP [cytoplasm]. Genes: peg.3028
- ATP:adenylylsulfate 3'-phosphotransferase (rxn00361): adenosine 5'-phosphosulfate + ATP <=> 3'-phosphoadenylyl sulfate + ADP + H(+) [cytoplasm]. Genes: peg.3343
- ATP:pantetheine-4'-phosphate adenylyltransferase (rxn02175): 3'-dephospho-CoA + diphosphate <=> ATP + H(+) + (R)-4'-phosphopantetheine [cytoplasm]. Genes: peg.235
- ATP:GDP phosphotransferase (rxn00237): GDP + ATP <=> GTP + ADP [cytoplasm]. Genes: peg.2904
- ATP:CMP phosphotransferase (rxn00364): CDP + ADP <=> CMP + ATP [cytoplasm]. Genes: peg.1500
- CDP-diacylglycerol synthetase (n-C12:0) (rxn08306): CTP + 1,2-didodecanoyl-sn-glycerol 3-phosphate <=> diphosphate + CDP-1,2-didodecanoylglycerol [cytoplasm]. Genes: peg.1179 or peg.2842
- dATP:cytidine 5'-phosphotransferase (rxn01128): CMP + H(+) + dADP <=> cytidine + dATP [cytoplasm]. Genes: peg.1626
- dATP:uridine 5'-phosphotransferase (rxn01129): uridine + dATP <=> UMP + H(+) + dADP [cytoplasm]. Genes: peg.1626
- dCTP:cytidine 5'-phosphotransferase (rxn01705): CMP + H(+) + dCDP <=> cytidine + dCTP [cytoplasm]. Genes: peg.1626
- dCTP:uridine 5'-phosphotransferase (rxn01674): uridine + dCTP <=> UMP + H(+) + dCDP [cytoplasm]. Genes: peg.1626
- dGTP:cytidine 5'-phosphotransferase (rxn01510): CMP + H(+) + dGDP <=> cytidine + dGTP [cytoplasm]. Genes: peg.1626
- dGTP:uridine 5'-phosphotransferase (rxn01370): uridine + dGTP <=> UMP + H(+) + dGDP [cytoplasm]. Genes: peg.1626
- ATP:dephospho-CoA 3'-phosphotransferase (rxn00100): 3'-dephospho-CoA + ATP => ADP + CoA + H(+) [cytoplasm]. Genes: peg.3408
- dTTP:cytidine 5'-phosphotransferase (rxn01515): CMP + dTDP + H(+) <=> cytidine + dTTP [cytoplasm]. Genes: peg.1626
- dTTP:uridine 5'-phosphotransferase (rxn01516): uridine + dTTP <=> UMP + dTDP + H(+) [cytoplasm]. Genes: peg.1626
- dUTP:cytidine 5'-phosphotransferase (rxn01706): CMP + H(+) + dUDP <=> cytidine + dUTP [cytoplasm]. Genes: peg.1626
- dUTP:uridine 5'-phosphotransferase (rxn01679): uridine + dUTP <=> UMP + H(+) + dUDP [cytoplasm]. Genes: peg.1626
- ATP:3-phospho-D-glycerate 1-phosphotransferase (rxn01100): (2R)-3-phospho-glyceroyl phosphate + ADP <=> ATP + (2R)-3-phosphoglycerate [cytoplasm]. Genes: peg.1055
- ATP:D-galactose 1-phosphotransferase (rxn00808): D-galactose + ATP <=> ADP + alpha-D-galactose 1-phosphate + H(+) [cytoplasm]. Genes: peg.1263
- ATP:glycerol 3-phosphotransferase (rxn00615): ADP + sn-glycerol 3-phosphate + H(+) <=> ATP + glycerol [cytoplasm]. Genes: peg.4090
- ATP:D-Gluconate 6-phosphotransferase (rxn01275): ADP + 6-phospho-D-gluconate + H(+) <=> D-gluconate + ATP [cytoplasm]. Genes: peg.2587 or peg.3910
- dTTP:alpha-D-glucose-1-phosphate thymidylyltransferase (rxn01675): diphosphate + dTDP-alpha-D-glucose <=> alpha-D-glucose 1-phosphate + H(+) + dTTP [cytoplasm]. Genes: peg.3825
- ATP:2-dehydro-3-deoxy-D-gluconate 6-phosphotransferase (rxn01123): ADP + 2-dehydro-3-deoxy-6-phospho-D-gluconate + H(+) <=> 2-dehydro-3-deoxy-D-gluconate + ATP [cytoplasm]. Genes: peg.3946
- UTP:alpha-D-galactose-1-phosphate uridylyltransferase (rxn00355): UTP + alpha-D-galactose 1-phosphate + H(+) <=> UDP-alpha-D-galactose + diphosphate [cytoplasm]. Genes: peg.1264
- ATP:alpha-D-glucose-1-phosphate adenylyltransferase (rxn00695): diphosphate + ADP-alpha-D-glucose <=> alpha-D-glucose 1-phosphate + ATP + H(+) [cytoplasm]. Genes: peg.3897
- ATP:D-tagatose-6-phosphate 1-phosphotransferase (rxn02314): D-tagatofuranose 6-phosphate + ATP <=> ADP + D-tagatofuranose 1,6-bisphosphate + H(+) [cytoplasm]. Genes: peg.1410 or peg.258 or peg.969
- ATP:D-fructose-6-phosphate 1-phosphotransferase (rxn00545): beta-D-fructose 6-phosphate + ATP <=> ADP + beta-D-fructose 1,6-bisphosphate + H(+) [cytoplasm]. Genes: peg.258
- ATP:D-ribulose 5-phosphotransferase (rxn01114): ADP + D-ribulose 5-phosphate + H(+) <=> ATP + alpha-D-ribulose [cytoplasm]. Genes: peg.3608 or peg.2307
- ATP:L-ribulose 5-phosphotransferase (rxn01763): ADP + H(+) + L-ribulose 5-phosphate <=> ATP + beta-L-ribulofuranose [cytoplasm]. Genes: peg.2307
- ATP:D-xylulose 5-phosphotransferase (rxn01199): ADP + D-xylulose 5-phosphate + H(+) <=> ATP + alpha-D-xylulofuranose [cytoplasm]. Genes: peg.1403 or peg.3988
- ATP:D-fructose-1-phosphate 6-phosphotransferase (rxn01492): ADP + beta-D-fructose 1,6-bisphosphate + H(+) <=> beta-D-fructose 1-phosphate + ATP [cytoplasm]. Genes: peg.1410
- CTP:3-deoxy-D-manno-octulosonate cytidylyltransferase (rxn02405): CTP + 3-deoxy-D-manno-octulosonate => diphosphate + CMP-3-deoxy-beta-D-manno-octulosonate [cytoplasm]. Genes: peg.1509
- R02750 (rxn01987): ADP + 2-deoxy-D-ribose 5-phosphate + H(+) <=> ATP + 2-deoxy-D-ribose [cytoplasm]. Genes: peg.190 or peg.1897 or peg.3592
- UTP:alpha-D-glucose-1-phosphate uridylyltransferase (rxn00213): UTP + alpha-D-glucose 1-phosphate + H(+) <=> diphosphate + UDP-alpha-D-glucose [cytoplasm]. Genes: peg.1641 and peg.1642
- R05223 (rxn03538): GMP + adenosylcob(III)alamin + H(+) <=> adenosylcob(III)inamide-GDP + alpha-ribazole [cytoplasm]
- ATP:L-rhamnulose 1-phosphotransferase (rxn02161): ADP + L-rhamnulose 1-phosphate + H(+) <=> L-rhamnulose + ATP [cytoplasm]. Genes: peg.496
- CTP:alpha-D-glucose-1-phosphate cytidylyltransferase (rxn00702): CTP + alpha-D-glucose 1-phosphate + H(+) <=> diphosphate + CDP-alpha-D-glucose [cytoplasm]. Genes: peg.3109
- ATP:D-ribose 5-phosphotransferase (rxn00772): ADP + alpha-D-ribofuranose 5-phosphate <=> D-ribose + ATP + H(+) [cytoplasm]. Genes: peg.190 or peg.1897 or peg.3592
- R05222 (rxn03537): GTP + adenosylcob(III)inamide phosphate + H(+) <=> diphosphate + adenosylcob(III)inamide-GDP [cytoplasm]
- R05221 (rxn03536): ADP + adenosylcob(III)inamide phosphate + H(+) <=> adenosylcob(III)inamide + ATP [cytoplasm]
- ATP:cytidine 5'-phosphotransferase (rxn00365): CMP + ADP + H(+) <=> cytidine + ATP [cytoplasm]. Genes: peg.1626
- GTP:cytidine 5'-phosphotransferase (rxn00369): GDP + CMP + H(+) <=> GTP + cytidine [cytoplasm]. Genes: peg.1626
- ATP:D-glucose 6-phosphotransferase (rxn00216): ADP + D-glucose 6-phosphate + H(+) <=> D-glucose + ATP [cytoplasm]. Genes: peg.2987
- ATP:D-glycero-beta-D-manno-heptose 1-phosphate adenylyltransferase (rxn03916): ADP-D-glycero-beta-D-manno-heptose + diphosphate <=> D-glycero-beta-D-manno-heptose 1-phosphate + ATP + H(+) [cytoplasm]. Genes: peg.808
- ATP:riboflavin 5'-phosphotransferase (rxn00392): ADP + FMN <=> ATP + 2 H(+) + riboflavin [cytoplasm]. Genes: peg.632
- ATP:FMN adenylyltransferase (rxn00122): FMN + ATP + H(+) => diphosphate + FAD [cytoplasm]. Genes: peg.632
- ATP:N-acetyl-L-glutamate 5-phosphotransferase (rxn01917): ADP + N-acetyl-L-glutamyl 5-phosphate <=> ATP + N-acetyl-L-glutamate [cytoplasm]. Genes: peg.3885
- ATP:L-aspartate 4-phosphotransferase (rxn00337): ADP + 4-phospho-L-aspartate <=> L-aspartate + ATP [cytoplasm]. Genes: peg.617 or peg.290 or peg.3686
- ATP:acetate phosphotransferase (rxn00225): ADP + acetyl phosphate <=> ATP + acetate [cytoplasm]. Genes: peg.2613
- ATP:AMP phosphotransferase (rxn00097): 2 ADP <=> AMP + ATP [cytoplasm]. Genes: peg.3112
- adenylate kinase (Inorganic triphosphate) (rxn10052): ADP + diphosphate <=> AMP + H(+) + triphosphate [cytoplasm]. Genes: peg.3112
- ATP:nicotinamide-nucleotide adenylyltransferase (rxn00105): diphosphate + NAD(+) <=> ATP + H(+) + beta-nicotinamide D-ribonucleotide [cytoplasm]. Genes: peg.2649 or peg.604
- ATP:propanoate phosphotransferase (rxn00985): propanoate + ATP <=> ADP + propanoyl phosphate [cytoplasm]. Genes: peg.2613
- ATP:dAMP phosphotransferase (rxn01127): ADP + dADP <=> ATP + dAMP [cytoplasm]. Genes: peg.3112
- ATP:dGDP phosphotransferase (rxn01353): ADP + dGTP <=> ATP + dGDP [cytoplasm]. Genes: peg.2904
- ATP:dCMP phosphotransferase (rxn01219): ADP + dCDP <=> ATP + dCMP [cytoplasm]. Genes: peg.1500
- diacylglycerol kinase (n-C12:0) (rxn08294): ADP + 1,2-didodecanoyl-sn-glycerol 3-phosphate <=> ATP + 1,2-Diacyl-sn-glycerol (didodecanoyl, n-C12:0) [cytoplasm]. Genes: peg.480
- diacylglycerol kinase (n-C14:1) (rxn08296): ADP + 1,2-ditetradec-7-enoyl-sn-glycerol 3-phosphate <=> ATP + 1,2-Diacyl-sn-glycerol (ditetradec-7-enoyl, n-C14:1) [cytoplasm]. Genes: peg.480
- diacylglycerol kinase (n-C16:1) (rxn08298): ADP + 1,2-dihexadec-9-enoyl-sn-glycerol 3-phosphate <=> ATP + 1,2-Diacyl-sn-glycerol (dihexadec-9-enoyl, n-C16:1) [cytoplasm]. Genes: peg.480
- diacylglycerol kinase (n-C18:1) (rxn08300): ADP + 1,2-dioctadec-11-enoyl-sn-glycerol 3-phosphate <=> ATP + 1,2-Diacyl-sn-glycerol (dioctadec-11-enoyl, n-C18:1) [cytoplasm]. Genes: peg.480
- ATP:glycerone phosphotransferase (rxn00744): ADP + H(+) + dihydroxyacetone phosphate <=> ATP + dihydroxyacetone [cytoplasm]. Genes: peg.3328 and peg.3329
- Phosphoenolpyruvate:glycerone phosphotransferase (rxn00745): pyruvate + dihydroxyacetone phosphate <=> dihydroxyacetone + phosphoenolpyruvate [cytoplasm]. Genes: peg.3003 and peg.3004 and peg.568
- ATP:dTMP phosphotransferase (rxn01513): ADP + dTDP <=> ATP + dTMP [cytoplasm]. Genes: peg.1702 or peg.562
- ATP:deoxyuridine 5'-phosphotransferase (rxn01518): ADP + H(+) + dUMP <=> ATP + 2'-deoxyuridine [cytoplasm]. Genes: peg.2236

Group: Transferases: transferring phosphorus-containing groups (EC 2.7)
